Glyoxylate and dicarboxylate metabolism in unclassified Lachnoclostridium (metagenomic species pangenome msp_1236)
Subsystem of Gut microbiome atlas model msp_1236, a genome-scale metabolic model of unclassified Lachnoclostridium (metagenomic species pangenome msp_1236). It holds 10 reactions.
The model file names no subsystems; reactions are grouped by the subsystem or pathway that their identifiers have in BiGG, VMH, KEGG or MetaCyc, so a group may be only a fragment of its pathway.

- 4-Hydroxy-2-oxoglutarate -> Pyruvate + Glyoxalate in the cytosol. 4-Hydroxy-2-oxoglutarate glyoxylate-lyase (EC 4.1.3.16, 4.1.1.3, 4.1.2.14), no gene assigned.
- NADPH + Glyoxalate + H+ -> NADP + Glycolate in the cytosol. Glycolate:NADP+ oxidoreductase (EC 1.1.1.79, 1.1.1.26), no gene assigned.
- O2 + Glycolate -> H2O2 + Glyoxalate in the cytosol. (S)-2-Hydroxy-acid:oxygen 2-oxidoreductase (EC 1.1.3.15), no gene assigned.
- NADH + Glyoxalate + H+ -> NAD + Glycolate in the cytosol. Glycolate:NAD+ oxidoreductase (EC 1.1.1.26, 1.1.1.29), no gene assigned.
- NAD + Formate -> NADH + CO2 in the cytosol. Formate:NAD+ oxidoreductase (EC 1.2.1.2), no gene assigned.
- H2O + NAD + Glycolaldehyde -> NADH + 2 H+ + Glycolate in the cytosol. glycolaldehyde:NAD+ oxidoreductase (EC 1.2.1.21), no gene assigned.
- H2O + 2-Phosphoglycolate -> Phosphate + H+ + Glycolate in the cytosol. 2-Phosphoglycolate phosphohydrolase (EC 3.1.3.18), no gene assigned.
- NADH + H+ + Tartronate semialdehyde -> NAD + Glycerate in the cytosol. (R)-Glycerate:NAD+ oxidoreductase (EC 1.1.1.60), no gene assigned.
- NADPH + H+ + Tartronate semialdehyde -> NADP + Glycerate in the cytosol. (R)-Glycerate:NADP+ oxidoreductase (EC 1.1.1.60), no gene assigned.
- 2-Oxoglutarate + L-Glutamine + 2 H+ + 2 Reducedferredoxin -> 2 L-Glutamate + 2 Oxidizedferredoxin in the cytosol. L-Glutamate:ferredoxin oxidoreductase (transaminating) (EC 1.4.7.1), no gene assigned.